Methylamine degradation in Caballeronia glebae

Class: One-carbon metabolism. Proteins placed by automatic annotation (unreviewed entries).

Other members. Genes: AWB82_04701 (A0A158BXV4), AWB82_04702 (A0A158BZX3)
